A KEGG organism pathway
Organism: Gluconobacter albidus (Prokaryotes > Bacteria > Alphaproteobacteria > Gluconobacter)
Genes are placed on KEGG's reference pathway by orthology. The organism may not use every step.

Reaction sequence 1:
1) D-Fructose 6-phosphate => D-Glucosamine 6-phosphate. L-Glutamine + D-Fructose 6-phosphate <=> L-Glutamate + D-Glucosamine 6-phosphate (R00768, EC 2.6.1.16). Catalysed by glutamine---fructose-6-phosphate transaminase (isomerizing): A0U94_07025.
2) D-Glucosamine 6-phosphate <=> alpha-D-Glucosamine 1-phosphate. alpha-D-Glucosamine 1-phosphate <=> D-Glucosamine 6-phosphate (R02060, EC 5.4.2.10). Catalysed by phosphoglucosamine mutase: A0U94_02545.
3) alpha-D-Glucosamine 1-phosphate => N-Acetyl-alpha-D-glucosamine 1-phosphate. Acetyl-CoA + alpha-D-Glucosamine 1-phosphate <=> CoA + N-Acetyl-alpha-D-glucosamine 1-phosphate (R05332, EC 2.3.1.157). Catalysed by bifunctional UDP-N-acetylglucosamine pyrophosphorylase / glucosamine-1-phosphate N-acetyltransferase: glmU (A0U94_07020).
4) N-Acetyl-alpha-D-glucosamine 1-phosphate => UDP-N-acetyl-alpha-D-glucosamine. UTP + N-Acetyl-alpha-D-glucosamine 1-phosphate <=> Diphosphate + UDP-N-acetyl-alpha-D-glucosamine (R00416, EC 2.7.7.23). Catalysed by bifunctional UDP-N-acetylglucosamine pyrophosphorylase / glucosamine-1-phosphate N-acetyltransferase: glmU.
5) UDP-N-acetyl-alpha-D-glucosamine => UDP-N-acetyl-3-(1-carboxyvinyl)-D-glucosamine. Phosphoenolpyruvate + UDP-N-acetyl-alpha-D-glucosamine <=> UDP-N-acetyl-3-(1-carboxyvinyl)-D-glucosamine + Orthophosphate (R00660, EC 2.5.1.7). Catalysed by UDP-N-acetylglucosamine 1-carboxyvinyltransferase: A0U94_11735.
6) UDP-N-acetyl-3-(1-carboxyvinyl)-D-glucosamine => UDP-N-acetylmuramate. UDP-N-acetylmuramate + NAD+ <=> UDP-N-acetyl-3-(1-carboxyvinyl)-D-glucosamine + NADH + H+ (R03191, EC 1.3.1.98). Catalysed by UDP-N-acetylmuramate dehydrogenase: A0U94_07805. Alternatively: UDP-N-acetylmuramate + NADP+ <=> UDP-N-acetyl-3-(1-carboxyvinyl)-D-glucosamine + NADPH + H+ (R03192, EC 1.3.1.98). Catalysed by UDP-N-acetylmuramate dehydrogenase: A0U94_07805.

Reaction sequence 2:
1) alpha-D-Glucose => alpha-D-Glucose 6-phosphate. ATP + alpha-D-Glucose <=> ADP + alpha-D-Glucose 6-phosphate (R01786, EC 2.7.1.2). Catalysed by glucokinase: A0U94_06910.
2) alpha-D-Glucose 6-phosphate <=> D-Glucose 1-phosphate. D-Glucose 1-phosphate <=> alpha-D-Glucose 6-phosphate (R00959, EC 5.4.2.2). Catalysed by phosphoglucomutase: A0U94_09525.
3) D-Glucose 1-phosphate <=> UDP-glucose. UTP + D-Glucose 1-phosphate <=> Diphosphate + UDP-glucose (R00289, EC 2.7.7.9). Catalysed by UTP--glucose-1-phosphate uridylyltransferase: A0U94_07215.

Reaction sequence 3:
1) D-Fructose 6-phosphate <=> D-Mannose 6-phosphate. D-Mannose 6-phosphate <=> D-Fructose 6-phosphate (R00772, EC 5.3.1.8). Catalysed by mannose-1-phosphate guanylyltransferase / mannose-6-phosphate isomerase: cpsB (A0U94_09280).
2) D-Mannose 6-phosphate <=> D-Mannose 1-phosphate (R01818, EC 5.4.2.8). Catalysed by phosphomannomutase: A0U94_09850.
3) D-Mannose 1-phosphate <=> GDP-mannose. GTP + D-Mannose 1-phosphate <=> Diphosphate + GDP-mannose (R00885, EC 2.7.7.13). Catalysed by mannose-1-phosphate guanylyltransferase / mannose-6-phosphate isomerase: cpsB.

Reaction sequence 4:
1) UDP-glucose => UDP-glucuronate. UDP-glucose + H2O + 2 NAD+ <=> UDP-glucuronate + 2 NADH + 2 H+ (R00286, EC 1.1.1.22). Catalysed by UDPglucose 6-dehydrogenase: A0U94_12160.
2) UDP-glucuronate <=> UDP-D-galacturonate (R01385, EC 5.1.3.6). Catalysed by UDP-glucuronate 4-epimerase: A0U94_13410.

Further reactions:
- 1,6-Anhydro-N-acetyl-beta-muramate => N-Acetylmuramic acid 6-phosphate. ATP + 1,6-Anhydro-N-acetyl-beta-muramate + H2O <=> ADP + N-Acetylmuramic acid 6-phosphate (R12755, EC 2.7.1.170). Catalysed by anhydro-N-acetylmuramic acid kinase: A0U94_00230.
- UDP-glucose <=> UDP-alpha-D-galactose (R00291, EC 5.1.3.2). Catalysed by UDP-glucose 4-epimerase: A0U94_12790.
- D-Glucosamine 6-phosphate => D-Fructose 6-phosphate. D-Glucosamine 6-phosphate + H2O <=> D-Fructose 6-phosphate + Ammonia (R00765, EC 3.5.99.6). Catalysed by glucosamine-6-phosphate deaminase: A0U94_00200.
- N-Acetyl-D-glucosamine 6-phosphate => D-Glucosamine 6-phosphate. N-Acetyl-D-glucosamine 6-phosphate + H2O <=> D-Glucosamine 6-phosphate + Acetate (R02059, EC 3.5.1.25). Catalysed by N-acetylglucosamine-6-phosphate deacetylase: A0U94_00205.
- Chitobiose => N-Acetyl-D-glucosamine. Chitobiose + H2O <=> 2 N-Acetyl-D-glucosamine (R00022, EC 3.2.1.52). Catalysed by hexosaminidase: A0U94_01275.
- N-Acetylmuramic acid 6-phosphate <=> N-Acetyl-D-glucosamine 6-phosphate. (R)-Lactate + N-Acetyl-D-glucosamine 6-phosphate <=> N-Acetylmuramic acid 6-phosphate + H2O (R08555, EC 4.2.1.126). Catalysed by N-acetylmuramic acid 6-phosphate etherase: A0U94_00220, A0U94_11860.
- alpha-D-Glucose 6-phosphate <=> beta-D-Fructose 6-phosphate (R02740, EC 5.3.1.9). Catalysed by transaldolase / glucose-6-phosphate isomerase: A0U94_02610.
- alpha-D-Glucose 6-phosphate <=> D-Fructose 6-phosphate (R13199, EC 5.3.1.9). Catalysed by transaldolase / glucose-6-phosphate isomerase: A0U94_02610.
- D-Mannose => D-Mannose 6-phosphate. Protein N(pi)-phospho-L-histidine + D-Mannose <=> Protein histidine + D-Mannose 6-phosphate (R02630, EC 2.7.1.191). Catalysed by mannose PTS system EIIA component: A0U94_11560.
- D-Fructose => D-Fructose 6-phosphate. ATP + D-Fructose <=> ADP + D-Fructose 6-phosphate (R00760, EC 2.7.1.4). Catalysed by fructokinase: A0U94_08500.

Other genes on the map:
- A0U94_03740: aminotransferase DegT [K13017; EC 2.6.1.98]
- A0U94_14000: oxidoreductase [K15856; EC 1.1.1.281]

This pathway is Amino sugar and nucleotide sugar metabolism - Gluconobacter albidus.
KEGG pathway gal00520
Class: Metabolism > Glycan biosynthesis and metabolism

Modules complete in this genome:
- UDP-Glc biosynthesis, Glc => UDP-Glc (M00549)
- UDP-GlcNAc biosynthesis, prokaryotes, Fru-6P => UDP-GlcNAc (M00909)
- UDP-MurNAc biosynthesis, Fru-6P => UDP-MurNAc (M00995)
- UDP-GlcA/GalA biosynthesis, UDP-Glc => UDP-GlcA => UDP-GalA (M00999)
- GDP-Man biosynthesis, Fru-6P => GDP-Man (M01000)
